Tryptophan metabolism in unclassified Lachnospiraceae (metagenomic species pangenome msp_0848)
Subsystem of Gut microbiome atlas model msp_0848, a genome-scale metabolic model of unclassified Lachnospiraceae (metagenomic species pangenome msp_0848). It holds 4 reactions.
The model file names no subsystems; reactions are grouped by the subsystem or pathway that their identifiers have in BiGG, VMH, KEGG or MetaCyc, so a group may be only a fragment of its pathway.

1. Indole-3-acetaldehyde:NAD+ oxidoreductase, EC 1.2.1.3
   H2O + NAD + Indoleacetaldehyde => NADH + 2 H+ + Indoleacetate  (cytosol)

2. 3-Indoleacetonitrile aminohydrolase, EC 3.5.5.1
   2 H2O + 3-Indoleacetonitrile <=> NH3 + Indoleacetate  (cytosol)

3. Indole-3-acetamide amidohydrolase, EC 3.5.1.4
   H2O + Indole-3-acetamide => NH3 + Indoleacetate  (cytosol)

4. 5-Hydroxyindoleacetaldehyde:NAD+ oxidoreductase, EC 1.2.1.3
   H2O + NAD + 5-Hydroxyindoleacetaldehyde => NADH + 2 H+ + 5-Hydroxyindoleacetate  (cytosol)